Organism: Oryza alta
Source: MapMan bin assignment (PLAZA 5.0)

Genes assigned to this bin (6):
GWHGAZTO007104, GWHGAZTO032379, GWHGAZTO040597, GWHGAZTO053890, GWHGAZTO059417, GWHGAZTO081437

MapMan bin: Solute transport > primary active transport > ABC superfamily > ABC1 family > subfamily ABCD transporter
Identifier: 24.1.3.1.3
Parent bin: Solute transport > primary active transport > ABC superfamily > ABC1 family
